RNA processing > RNA chaperone activities > RNA chaperone (CSP)
Cucumis sativus L., MapMan bin assignment (PLAZA 5.0)

Identifier: 16.7.1
Parent bin: RNA processing > RNA chaperone activities

Genes assigned to this bin (3):
- CsaV3_5G023160
- CsaV3_3G000760
- CsaV3_7G000900
